Isoleucine, leucine, valine biosynthesis in Swingsia samuiensis AH83

Genome GCF_006542355.1 (Alphaproteobacteria); 10 of 11 orthologous groups present.

- IlvA, Threonine deaminase (COG1171; EC 4.3.1.19): E3D00_RS01750 (WP_141459398.1, 409 aa)
  L-threonine = 2-oxobutanoate + NH4(+)
- IlvB, Acetolactate synthase large subunit (COG0028; EC 2.2.1.6): E3D00_RS02625 (WP_141459690.1, 554 aa), E3D00_RS04610 (WP_141462373.1, 588 aa)
  2 pyruvate + H(+) = (2S)-2-acetolactate + CO2
- IlvH, Acetolactate synthase small subunit (COG0440; EC 2.2.1.6): E3D00_RS04615 (WP_141460368.1, 175 aa)
  2 pyruvate + H(+) = (2S)-2-acetolactate + CO2
- IlvC, Ketol-acid reductoisomerase (COG0059; EC 1.1.1.86): E3D00_RS04620 (WP_141460370.1, 339 aa)
  (1) (2R)-2,3-dihydroxy-3-methylbutanoate + NADP(+) = (2S)-2-acetolactate + NADPH + H(+). (2) (2R,3R)-2,3-dihydroxy-3-methylpentanoate + NADP(+) = (S)-2-ethyl-2-hydroxy-3-oxobutanoate + NADPH + H(+)
- IlvD, Dihydroxyacid dehydratase (COG0129; EC 4.2.1.9): E3D00_RS07080 (WP_141461211.1, 617 aa), E3D00_RS10270 (WP_141462295.1, 618 aa)
  (2R)-2,3-dihydroxy-3-methylbutanoate = 3-methyl-2-oxobutanoate + H2O
- LeuA, Isopropylmalate synthase (COG0119; EC 2.3.3.13): E3D00_RS07690 (WP_141462429.1, 521 aa)
  3-methyl-2-oxobutanoate + acetyl-CoA + H2O = (2S)-2-isopropylmalate + CoA + H(+)
- LeuC, 3-isopropylmalate dehydratase large subunit (COG0065; EC 4.2.1.33): E3D00_RS00980 (WP_141459140.1, 475 aa)
  (2R,3S)-3-isopropylmalate = (2S)-2-isopropylmalate
- LeuD, 3-isopropylmalate dehydratase small subunit (COG0066; EC 4.2.1.33): E3D00_RS00975 (WP_141459138.1, 208 aa)
  (2R,3S)-3-isopropylmalate = (2S)-2-isopropylmalate
- IlvE, Branched-chain amino acid aminotransferase (COG0115; EC 2.6.1.42): E3D00_RS05060 (WP_141460514.1, 269 aa), E3D00_RS06990 (WP_141461179.1, 358 aa)
  L-leucine + 2-oxoglutarate = 4-methyl-2-oxopentanoate + L-glutamate
- AspB, Alanine aminotransferase (COG0436; EC 2.6.1.2): E3D00_RS00960 (WP_141459132.1, 403 aa), E3D00_RS00965 (WP_141459134.1, 400 aa), E3D00_RS02575 (WP_141459672.1, 408 aa), E3D00_RS04670 (WP_141460389.1, 387 aa)
  L-alanine + 2-oxoglutarate = pyruvate + L-glutamate
Not found in this genome: TyrB (COG1448)
